DTMP biosynthesis via salvage pathway in Pseudoruegeria aquimaris

Class: Pyrimidine metabolism. Proteins placed by automatic annotation (unreviewed entries).

Sub-pathway: dTMP from thymine
Step 1 of 2: thymidine phosphorylase (EC 2.4.2.4); pyrimidine-nucleoside phosphorylase (EC 2.4.2.2). Genes: deoA_1 (PSA7680_01982, A0A1Y5SFZ9)
  thymidine + phosphate = 2-deoxy-alpha-D-ribose 1-phosphate + thymine [RHEA:16037]
